EMBL GEMs Blastochloris viridis ATCC 19567: Aromatic Acid Breakdown
Organism: Blastochloris viridis ATCC 19567
3 reactions and 4 genes.
The model file names no subsystems; reactions are grouped by the subsystem or pathway that their identifiers have in BiGG, VMH, KEGG or MetaCyc, so a group may be only a fragment of its pathway.

- H+ [periplasm] + 3 Hydroxyphenylacetic acid [periplasm] -> H+ [cytosol] + 3 Hydroxyphenylacetic acid [cytosol]. HPA permease, encoded by WP_055036913.1.
- H+ + Nicotinamide adenine dinucleotide - reduced + O2 + 3 Hydroxyphenylacetic acid -> H2O + Nicotinamide adenine dinucleotide + 3-4-Dihydroxyphenylacetate in the cytosol. HPA monooxygenase (EC 1.14.14.9), encoded by WP_055036636.1 and WP_055038682.1.
- Phenylacetic acid [extracellular space] <-> Phenylacetic acid [periplasm]. Phenylacetic acid transport via outer membrane porin, encoded by WP_055036155.1.